A KEGG organism pathway
Organism: Christiangramia fulva (Prokaryotes > Bacteria > Bacteroidota > Christiangramia)
Genes are placed on KEGG's reference pathway by orthology. The organism may not use every step.

[Reaction sequence 1]
1) Acetyl-[acyl-carrier protein] + Malonyl-[acyl-carrier protein] => Acetoacetyl-[acp]. Acetyl-[acyl-carrier protein] + Malonyl-[acyl-carrier protein] <=> Acetoacetyl-[acp] + CO2 + Acyl-carrier protein (R04355, EC 2.3.1.179, 2.3.1.41). Catalysed by 3-oxoacyl-[acyl-carrier-protein] synthase I: C7S20_14735, C7S20_14450; 3-oxoacyl-[acyl-carrier-protein] synthase II: fabF (C7S20_05165), C7S20_04120.
2) Acetoacetyl-[acp] <=> (3R)-3-Hydroxybutanoyl-[acyl-carrier protein]. (3R)-3-Hydroxybutanoyl-[acyl-carrier protein] + NADP+ <=> Acetoacetyl-[acp] + NADPH + H+ (R04533, EC 1.1.1.100). Catalysed by 3-oxoacyl-[acyl-carrier protein] reductase: fabG (C7S20_13505), C7S20_14385, C7S20_14755, C7S20_14120.
3) (3R)-3-Hydroxybutanoyl-[acyl-carrier protein] <=> But-2-enoyl-[acyl-carrier protein]. (3R)-3-Hydroxybutanoyl-[acyl-carrier protein] <=> But-2-enoyl-[acyl-carrier protein] + H2O (R04428, EC 4.2.1.59). Catalysed by 3-hydroxyacyl-[acyl-carrier-protein] dehydratase: C7S20_14455, C7S20_14700; UDP-3-O-[3-hydroxymyristoyl] N-acetylglucosamine deacetylase / 3-hydroxyacyl-[acyl-carrier-protein] dehydratase: C7S20_13465.
4) But-2-enoyl-[acyl-carrier protein] <=> Butyryl-[acp]. Butyryl-[acp] + NAD+ <=> But-2-enoyl-[acyl-carrier protein] + NADH + H+ (R04429, EC 1.3.1.9). Catalysed by enoyl-[acyl-carrier protein] reductase I: C7S20_00490; enoyl-[acyl-carrier protein] reductase II: C7S20_11775. Alternatively: Butyryl-[acp] + NADP+ <=> But-2-enoyl-[acyl-carrier protein] + NADPH + H+ (R04430, EC 1.3.1.10, 1.3.1.104). Catalysed by enoyl-[acyl-carrier protein] reductase I: C7S20_00490; enoyl-[acyl-carrier protein] reductase III: C7S20_14460.
5) Butyryl-[acp] + Malonyl-[acyl-carrier protein] => 3-Oxohexanoyl-[acp]. Butyryl-[acp] + Malonyl-[acyl-carrier protein] <=> 3-Oxohexanoyl-[acp] + CO2 + Acyl-carrier protein (R04952, EC 2.3.1.179, 2.3.1.41). Catalysed by 3-oxoacyl-[acyl-carrier-protein] synthase I: C7S20_14735, C7S20_14450; 3-oxoacyl-[acyl-carrier-protein] synthase II: fabF, C7S20_04120.
6) 3-Oxohexanoyl-[acp] <=> (3R)-3-Hydroxyhexanoyl-[acyl-carrier protein]. (3R)-3-Hydroxyhexanoyl-[acyl-carrier protein] + NADP+ <=> 3-Oxohexanoyl-[acp] + NADPH + H+ (R04953, EC 1.1.1.100). Catalysed by 3-oxoacyl-[acyl-carrier protein] reductase: fabG, C7S20_14385, C7S20_14755, C7S20_14120.
7) (3R)-3-Hydroxyhexanoyl-[acyl-carrier protein] <=> trans-Hex-2-enoyl-[acp]. (3R)-3-Hydroxyhexanoyl-[acyl-carrier protein] <=> trans-Hex-2-enoyl-[acp] + H2O (R04954, EC 4.2.1.59). Catalysed by 3-hydroxyacyl-[acyl-carrier-protein] dehydratase: C7S20_14455, C7S20_14700; UDP-3-O-[3-hydroxymyristoyl] N-acetylglucosamine deacetylase / 3-hydroxyacyl-[acyl-carrier-protein] dehydratase: C7S20_13465.
8) trans-Hex-2-enoyl-[acp] <=> Hexanoyl-[acp]. Hexanoyl-[acp] + NAD+ <=> trans-Hex-2-enoyl-[acp] + NADH + H+ (R04955, EC 1.3.1.9). Catalysed by enoyl-[acyl-carrier protein] reductase I: C7S20_00490; enoyl-[acyl-carrier protein] reductase II: C7S20_11775. Alternatively: Hexanoyl-[acp] + NADP+ <=> trans-Hex-2-enoyl-[acp] + NADPH + H+ (R04956, EC 1.3.1.10, 1.3.1.104). Catalysed by enoyl-[acyl-carrier protein] reductase I: C7S20_00490; enoyl-[acyl-carrier protein] reductase III: C7S20_14460.
9) Hexanoyl-[acp] + Malonyl-[acyl-carrier protein] => 3-Oxooctanoyl-[acp]. Hexanoyl-[acp] + Malonyl-[acyl-carrier protein] <=> 3-Oxooctanoyl-[acp] + CO2 + Acyl-carrier protein (R04957, EC 2.3.1.179, 2.3.1.41). Catalysed by 3-oxoacyl-[acyl-carrier-protein] synthase I: C7S20_14735, C7S20_14450; 3-oxoacyl-[acyl-carrier-protein] synthase II: fabF, C7S20_04120.
10) 3-Oxooctanoyl-[acp] <=> (3R)-3-Hydroxyoctanoyl-[acyl-carrier protein]. (3R)-3-Hydroxyoctanoyl-[acyl-carrier protein] + NADP+ <=> 3-Oxooctanoyl-[acp] + NADPH + H+ (R04536, EC 1.1.1.100). Catalysed by 3-oxoacyl-[acyl-carrier protein] reductase: fabG, C7S20_14385, C7S20_14755, C7S20_14120.
11) (3R)-3-Hydroxyoctanoyl-[acyl-carrier protein] <=> trans-Oct-2-enoyl-[acp]. (3R)-3-Hydroxyoctanoyl-[acyl-carrier protein] <=> trans-Oct-2-enoyl-[acp] + H2O (R04537, EC 4.2.1.59). Catalysed by 3-hydroxyacyl-[acyl-carrier-protein] dehydratase: C7S20_14455, C7S20_14700; UDP-3-O-[3-hydroxymyristoyl] N-acetylglucosamine deacetylase / 3-hydroxyacyl-[acyl-carrier-protein] dehydratase: C7S20_13465.
12) trans-Oct-2-enoyl-[acp] <=> Octanoyl-[acp]. Octanoyl-[acp] + NAD+ <=> trans-Oct-2-enoyl-[acp] + NADH + H+ (R04958, EC 1.3.1.9). Catalysed by enoyl-[acyl-carrier protein] reductase I: C7S20_00490; enoyl-[acyl-carrier protein] reductase II: C7S20_11775. Alternatively: Octanoyl-[acp] + NADP+ <=> trans-Oct-2-enoyl-[acp] + NADPH + H+ (R04959, EC 1.3.1.10, 1.3.1.104). Catalysed by enoyl-[acyl-carrier protein] reductase I: C7S20_00490; enoyl-[acyl-carrier protein] reductase III: C7S20_14460.
13) Octanoyl-[acp] + Malonyl-[acyl-carrier protein] => 3-Oxodecanoyl-[acp]. Octanoyl-[acp] + Malonyl-[acyl-carrier protein] <=> 3-Oxodecanoyl-[acp] + CO2 + Acyl-carrier protein (R04960, EC 2.3.1.179, 2.3.1.41). Catalysed by 3-oxoacyl-[acyl-carrier-protein] synthase I: C7S20_14735, C7S20_14450; 3-oxoacyl-[acyl-carrier-protein] synthase II: fabF, C7S20_04120.
14) 3-Oxodecanoyl-[acp] <=> (3R)-3-Hydroxydecanoyl-[acyl-carrier protein]. (3R)-3-Hydroxydecanoyl-[acyl-carrier protein] + NADP+ <=> 3-Oxodecanoyl-[acp] + NADPH (R04534, EC 1.1.1.100). Catalysed by 3-oxoacyl-[acyl-carrier protein] reductase: fabG, C7S20_14385, C7S20_14755, C7S20_14120.
15) (3R)-3-Hydroxydecanoyl-[acyl-carrier protein] <=> trans-Dec-2-enoyl-[acp]. (3R)-3-Hydroxydecanoyl-[acyl-carrier protein] <=> trans-Dec-2-enoyl-[acp] + H2O (R04535, EC 4.2.1.59). Catalysed by 3-hydroxyacyl-[acyl-carrier-protein] dehydratase: C7S20_14455, C7S20_14700; UDP-3-O-[3-hydroxymyristoyl] N-acetylglucosamine deacetylase / 3-hydroxyacyl-[acyl-carrier-protein] dehydratase: C7S20_13465.
16) trans-Dec-2-enoyl-[acp] <=> Decanoyl-[acp]. Decanoyl-[acp] + NAD+ <=> trans-Dec-2-enoyl-[acp] + NADH + H+ (R04961, EC 1.3.1.9). Catalysed by enoyl-[acyl-carrier protein] reductase I: C7S20_00490; enoyl-[acyl-carrier protein] reductase II: C7S20_11775. Alternatively: Decanoyl-[acp] + NADP+ <=> trans-Dec-2-enoyl-[acp] + NADPH + H+ (R04962, EC 1.3.1.10, 1.3.1.104). Catalysed by enoyl-[acyl-carrier protein] reductase I: C7S20_00490; enoyl-[acyl-carrier protein] reductase III: C7S20_14460.
17) Decanoyl-[acp] + Malonyl-[acyl-carrier protein] => 3-Oxododecanoyl-[acp]. Decanoyl-[acp] + Malonyl-[acyl-carrier protein] <=> 3-Oxododecanoyl-[acp] + CO2 + Acyl-carrier protein (R04963, EC 2.3.1.179, 2.3.1.41). Catalysed by 3-oxoacyl-[acyl-carrier-protein] synthase I: C7S20_14735, C7S20_14450; 3-oxoacyl-[acyl-carrier-protein] synthase II: fabF, C7S20_04120.
18) 3-Oxododecanoyl-[acp] <=> (3R)-3-Hydroxydodecanoyl-[acyl-carrier protein]. (3R)-3-Hydroxydodecanoyl-[acyl-carrier protein] + NADP+ <=> 3-Oxododecanoyl-[acp] + NADPH + H+ (R04964, EC 1.1.1.100). Catalysed by 3-oxoacyl-[acyl-carrier protein] reductase: fabG, C7S20_14385, C7S20_14755, C7S20_14120.
19) (3R)-3-Hydroxydodecanoyl-[acyl-carrier protein] <=> trans-Dodec-2-enoyl-[acp]. (3R)-3-Hydroxydodecanoyl-[acyl-carrier protein] <=> trans-Dodec-2-enoyl-[acp] + H2O (R04965, EC 4.2.1.59). Catalysed by 3-hydroxyacyl-[acyl-carrier-protein] dehydratase: C7S20_14455, C7S20_14700; UDP-3-O-[3-hydroxymyristoyl] N-acetylglucosamine deacetylase / 3-hydroxyacyl-[acyl-carrier-protein] dehydratase: C7S20_13465.
20) trans-Dodec-2-enoyl-[acp] <=> Dodecanoyl-[acyl-carrier protein]. Dodecanoyl-[acyl-carrier protein] + NAD+ <=> trans-Dodec-2-enoyl-[acp] + NADH + H+ (R04724, EC 1.3.1.9). Catalysed by enoyl-[acyl-carrier protein] reductase I: C7S20_00490; enoyl-[acyl-carrier protein] reductase II: C7S20_11775. Alternatively: Dodecanoyl-[acyl-carrier protein] + NADP+ <=> trans-Dodec-2-enoyl-[acp] + NADPH + H+ (R04725, EC 1.3.1.10, 1.3.1.104). Catalysed by enoyl-[acyl-carrier protein] reductase I: C7S20_00490; enoyl-[acyl-carrier protein] reductase III: C7S20_14460.
21) Dodecanoyl-[acyl-carrier protein] + Malonyl-[acyl-carrier protein] => 3-Oxotetradecanoyl-[acp]. Dodecanoyl-[acyl-carrier protein] + Malonyl-[acyl-carrier protein] <=> 3-Oxotetradecanoyl-[acp] + CO2 + Acyl-carrier protein (R04726, EC 2.3.1.179, 2.3.1.41). Catalysed by 3-oxoacyl-[acyl-carrier-protein] synthase I: C7S20_14735, C7S20_14450; 3-oxoacyl-[acyl-carrier-protein] synthase II: fabF, C7S20_04120.
22) 3-Oxotetradecanoyl-[acp] <=> (3R)-3-Hydroxytetradecanoyl-[acyl-carrier protein]. (3R)-3-Hydroxytetradecanoyl-[acyl-carrier protein] + NADP+ <=> 3-Oxotetradecanoyl-[acp] + NADPH + H+ (R04566, EC 1.1.1.100). Catalysed by 3-oxoacyl-[acyl-carrier protein] reductase: fabG, C7S20_14385, C7S20_14755, C7S20_14120.
23) (3R)-3-Hydroxytetradecanoyl-[acyl-carrier protein] <=> trans-Tetradec-2-enoyl-[acp]. (3R)-3-Hydroxytetradecanoyl-[acyl-carrier protein] <=> trans-Tetradec-2-enoyl-[acp] + H2O (R04568, EC 4.2.1.59). Catalysed by 3-hydroxyacyl-[acyl-carrier-protein] dehydratase: C7S20_14455, C7S20_14700; UDP-3-O-[3-hydroxymyristoyl] N-acetylglucosamine deacetylase / 3-hydroxyacyl-[acyl-carrier-protein] dehydratase: C7S20_13465.
24) trans-Tetradec-2-enoyl-[acp] <=> Tetradecanoyl-[acp]. Tetradecanoyl-[acp] + NAD+ <=> trans-Tetradec-2-enoyl-[acp] + NADH + H+ (R04966, EC 1.3.1.9). Catalysed by enoyl-[acyl-carrier protein] reductase I: C7S20_00490; enoyl-[acyl-carrier protein] reductase II: C7S20_11775. Alternatively: Tetradecanoyl-[acp] + NADP+ <=> trans-Tetradec-2-enoyl-[acp] + NADPH + H+ (R04967, EC 1.3.1.10, 1.3.1.104). Catalysed by enoyl-[acyl-carrier protein] reductase I: C7S20_00490; enoyl-[acyl-carrier protein] reductase III: C7S20_14460.
25) Tetradecanoyl-[acp] + Malonyl-[acyl-carrier protein] => 3-Oxohexadecanoyl-[acp]. Tetradecanoyl-[acp] + Malonyl-[acyl-carrier protein] <=> 3-Oxohexadecanoyl-[acp] + CO2 + Acyl-carrier protein (R04968, EC 2.3.1.179, 2.3.1.41). Catalysed by 3-oxoacyl-[acyl-carrier-protein] synthase I: C7S20_14735, C7S20_14450; 3-oxoacyl-[acyl-carrier-protein] synthase II: fabF, C7S20_04120.
26) 3-Oxohexadecanoyl-[acp] <=> (3R)-3-Hydroxypalmitoyl-[acyl-carrier protein]. (3R)-3-Hydroxypalmitoyl-[acyl-carrier protein] + NADP+ <=> 3-Oxohexadecanoyl-[acp] + NADPH + H+ (R04543, EC 1.1.1.100). Catalysed by 3-oxoacyl-[acyl-carrier protein] reductase: fabG, C7S20_14385, C7S20_14755, C7S20_14120.
27) (3R)-3-Hydroxypalmitoyl-[acyl-carrier protein] <=> trans-Hexadec-2-enoyl-[acp]. (3R)-3-Hydroxypalmitoyl-[acyl-carrier protein] <=> trans-Hexadec-2-enoyl-[acp] + H2O (R04544, EC 4.2.1.59). Catalysed by 3-hydroxyacyl-[acyl-carrier-protein] dehydratase: C7S20_14455, C7S20_14700; UDP-3-O-[3-hydroxymyristoyl] N-acetylglucosamine deacetylase / 3-hydroxyacyl-[acyl-carrier-protein] dehydratase: C7S20_13465.
28) trans-Hexadec-2-enoyl-[acp] <=> Hexadecanoyl-[acp]. Hexadecanoyl-[acp] + NAD+ <=> trans-Hexadec-2-enoyl-[acp] + NADH + H+ (R04969, EC 1.3.1.9). Catalysed by enoyl-[acyl-carrier protein] reductase I: C7S20_00490; enoyl-[acyl-carrier protein] reductase II: C7S20_11775. Alternatively: Hexadecanoyl-[acp] + NADP+ <=> trans-Hexadec-2-enoyl-[acp] + NADPH + H+ (R04970, EC 1.3.1.10, 1.3.1.104). Catalysed by enoyl-[acyl-carrier protein] reductase I: C7S20_00490; enoyl-[acyl-carrier protein] reductase III: C7S20_14460.

[Reaction sequence 2 (genes listed for only part of it)]
1) Acetyl-CoA <=> Malonyl-CoA. ATP + Acetyl-CoA + HCO3- <=> ADP + Orthophosphate + Malonyl-CoA (R00742, EC 6.4.1.2). Catalysed by acetyl-CoA carboxylase, biotin carboxylase subunit: accC (C7S20_05365); acetyl-CoA carboxylase carboxyl transferase subunit alpha: C7S20_00750; acetyl-CoA carboxylase carboxyl transferase subunit beta: C7S20_09765; acetyl-CoA carboxylase biotin carboxyl carrier protein: C7S20_05370.
2) Malonyl-CoA => Malonyl-[acyl-carrier protein]. Malonyl-CoA + Acyl-carrier protein <=> CoA + Malonyl-[acyl-carrier protein] (R01626, EC 2.3.1.39). Catalysed by [acyl-carrier-protein] S-malonyltransferase: fabD (C7S20_09295).
3) From the substrate of step 1: Acetyl-CoA => Acetyl-[acyl-carrier protein]. Reaction R01624. No gene is listed for this step.
4) Acetyl-[acyl-carrier protein] + Malonyl-[acyl-carrier protein] => Acetoacetyl-[acp]. Reaction R04355 (C7S20_14735, C7S20_14450, fabF, C7S20_04120), as in step 1 of reaction sequence 1.
  Alternative to steps 3-4: Acetyl-CoA + Malonyl-[acyl-carrier protein] => Acetoacetyl-[acp]. Acetyl-CoA + Malonyl-[acyl-carrier protein] <=> Acetoacetyl-[acp] + CoA + CO2 (R10707, EC 2.3.1.180). Catalysed by 3-oxoacyl-[acyl-carrier-protein] synthase III: C7S20_02280, C7S20_05375, C7S20_11240.

[Further reactions]
  Hexadecanoic acid => Palmitoyl-CoA. ATP + Hexadecanoic acid + CoA <=> AMP + Palmitoyl-CoA + Diphosphate (R01280, EC 6.2.1.3). Catalysed by long-chain-fatty-acid---CoA ligase: C7S20_16240.
  Acyl-[acyl-carrier protein] + Malonyl-[acyl-carrier protein] => 3-Oxoacyl-[acyl-carrier protein]. Acyl-[acyl-carrier protein] + Malonyl-[acyl-carrier protein] <=> 3-Oxoacyl-[acyl-carrier protein] + CO2 + Acyl-carrier protein (R02768, EC 2.3.1.179, 2.3.1.41). Catalysed by 3-oxoacyl-[acyl-carrier-protein] synthase I: C7S20_14735, C7S20_14450; 3-oxoacyl-[acyl-carrier-protein] synthase II: fabF, C7S20_04120.
  3-Oxoacyl-[acyl-carrier protein] <=> (3R)-3-Hydroxyacyl-[acyl-carrier protein]. (3R)-3-Hydroxyacyl-[acyl-carrier protein] + NADP+ <=> 3-Oxoacyl-[acyl-carrier protein] + NADPH + H+ (R02767, EC 1.1.1.100). Catalysed by 3-oxoacyl-[acyl-carrier protein] reductase: fabG, C7S20_14385, C7S20_14755, C7S20_14120.
  (3R)-3-Hydroxyacyl-[acyl-carrier protein] <=> trans-2,3-Dehydroacyl-[acyl-carrier protein]. (3R)-3-Hydroxyacyl-[acyl-carrier protein] <=> trans-2,3-Dehydroacyl-[acyl-carrier protein] + H2O (R10208, EC 4.2.1.59). Catalysed by 3-hydroxyacyl-[acyl-carrier-protein] dehydratase: C7S20_14455, C7S20_14700; UDP-3-O-[3-hydroxymyristoyl] N-acetylglucosamine deacetylase / 3-hydroxyacyl-[acyl-carrier-protein] dehydratase: C7S20_13465.
  trans-2,3-Dehydroacyl-[acyl-carrier protein] <=> Acyl-[acyl-carrier protein]. Acyl-[acyl-carrier protein] + NAD+ <=> trans-2,3-Dehydroacyl-[acyl-carrier protein] + NADH + H+ (R01403, EC 1.3.1.9). Catalysed by enoyl-[acyl-carrier protein] reductase I: C7S20_00490; enoyl-[acyl-carrier protein] reductase II: C7S20_11775.
  trans-2,3-Dehydroacyl-[acyl-carrier protein] <=> Acyl-[acyl-carrier protein]. Acyl-[acyl-carrier protein] + NADP+ <=> trans-2,3-Dehydroacyl-[acyl-carrier protein] + NADPH + H+ (R01404, EC 1.3.1.10, 1.3.1.104). Catalysed by enoyl-[acyl-carrier protein] reductase I: C7S20_00490; enoyl-[acyl-carrier protein] reductase III: C7S20_14460.
  Hexadecanoyl-[acp] + Malonyl-[acyl-carrier protein] => 3-Oxostearoyl-[acp]. Hexadecanoyl-[acp] + Malonyl-[acyl-carrier protein] <=> 3-Oxostearoyl-[acp] + Acyl-carrier protein + CO2 (R07762, EC 2.3.1.179, 2.3.1.41). Catalysed by 3-oxoacyl-[acyl-carrier-protein] synthase I: C7S20_14735, C7S20_14450; 3-oxoacyl-[acyl-carrier-protein] synthase II: fabF, C7S20_04120.
  3-Oxostearoyl-[acp] <=> (3R)-3-Hydroxyoctadecanoyl-[acyl-carrier protein]. 3-Oxostearoyl-[acp] + NADPH + H+ <=> (3R)-3-Hydroxyoctadecanoyl-[acyl-carrier protein] + NADP+ (R07763, EC 1.1.1.100). Catalysed by 3-oxoacyl-[acyl-carrier protein] reductase: fabG, C7S20_14385, C7S20_14755, C7S20_14120.
  (3R)-3-Hydroxyoctadecanoyl-[acyl-carrier protein] <=> (2E)-Octadecenoyl-[acp]. (3R)-3-Hydroxyoctadecanoyl-[acyl-carrier protein] <=> (2E)-Octadecenoyl-[acp] + H2O (R07764, EC 2.3.1.-, 4.2.1.-). Catalysed by 3-hydroxyacyl-[acyl-carrier-protein] dehydratase: C7S20_14455, C7S20_14700.
  (2E)-Octadecenoyl-[acp] <=> Octadecanoyl-[acyl-carrier protein]. (2E)-Octadecenoyl-[acp] + NADH + H+ <=> Octadecanoyl-[acyl-carrier protein] + NAD+ (R07765, EC 1.3.1.9). Catalysed by enoyl-[acyl-carrier protein] reductase I: C7S20_00490; enoyl-[acyl-carrier protein] reductase II: C7S20_11775.
  Octadecanoyl-[acyl-carrier protein] => Oleoyl-[acyl-carrier protein]. Octadecanoyl-[acyl-carrier protein] + 2 Reduced ferredoxin + Oxygen + 2 H+ <=> Oleoyl-[acyl-carrier protein] + 2 Oxidized ferredoxin + 2 H2O (R03370, EC 1.14.19.2). Catalysed by acyl-[acyl-carrier protein] desaturase: C7S20_05060.
  Hexadecanoyl-[acp] => Hexadecenoyl-[acyl-carrier protein]. Hexadecanoyl-[acp] + 2 Reduced ferredoxin + Oxygen + 2 H+ <=> Hexadecenoyl-[acyl-carrier protein] + 2 Oxidized ferredoxin + 2 H2O (R08161, EC 1.14.19.2). Catalysed by acyl-[acyl-carrier protein] desaturase: C7S20_05060.
  Long-chain fatty acid => Long-chain acyl-CoA. ATP + Long-chain fatty acid + CoA <=> AMP + Diphosphate + Long-chain acyl-CoA (R00390, EC 6.2.1.3). Catalysed by long-chain-fatty-acid---CoA ligase: C7S20_16240.

[Other genes on the map]
  C7S20_05170: acyl carrier protein [K02078]
  C7S20_14445: acyl carrier protein [K02078]
  C7S20_14725: acyl carrier protein [K02078]

This pathway is Fatty acid biosynthesis - Christiangramia fulva.
KEGG pathway grs00061
Class: Metabolism > Lipid metabolism

[Modules complete in this genome]
  beta-Oxidation, acyl-CoA synthesis (M00086)
  Fatty acid biosynthesis, initiation (M00082)
  Fatty acid biosynthesis, elongation (M00083)
